Organism: Gossypium hirsutum
Source: MapMan bin assignment (PLAZA 5.0)

Genes assigned to this bin (4):
Gohir.A07G062800, Gohir.A07G217300, Gohir.D07G067400, Gohir.D07G224300

MapMan bin: Carbohydrate metabolism > nucleotide sugar biosynthesis > GDP-D-mannose biosynthesis > GDP-D-mannose pyrophosphorylase activator (KONJAC)
Identifier: 3.13.1.2
Parent bin: Carbohydrate metabolism > nucleotide sugar biosynthesis > GDP-D-mannose biosynthesis
